Pathway: Porphyrin metabolism - Halomonas binhaiensis
KEGG pathway hbh00860
Organism: Halomonas binhaiensis (Prokaryotes > Bacteria > other Gammaproteobacteria > Halomonas)
Genes are placed on KEGG's reference pathway by orthology. The organism may not use every step.
Class: Metabolism > Metabolism of cofactors and vitamins

[Cobalamin biosynthesis, aerobic, uroporphyrinogen III => precorrin 2 => cobyrinate a,c-diamide (module M00925, complete in this genome)]
(1) Uroporphyrinogen III => Precorrin 2. 2 S-Adenosyl-L-methionine + Uroporphyrinogen III <=> 2 S-Adenosyl-L-homocysteine + Precorrin 2 (R03194, EC 2.1.1.107). Catalysed by uroporphyrin-III C-methyltransferase / precorrin-2 dehydrogenase / sirohydrochlorin ferrochelatase: cobA (E4T21_08535); uroporphyrin-III C-methyltransferase: cobA (E4T21_13810).
(2) Precorrin 2 => Precorrin 3A. S-Adenosyl-L-methionine + Precorrin 2 <=> S-Adenosyl-L-homocysteine + Precorrin 3A + H+ (R03948, EC 2.1.1.130). Catalysed by precorrin-2/cobalt-factor-2 C20-methyltransferase: cobI (E4T21_07705).
(3) Precorrin 3A => Precorrin 3B. Precorrin 3A + Oxygen + NADH + H+ <=> Precorrin 3B + NAD+ + H2O (R05217, EC 1.14.13.83). Catalysed by precorrin-3B synthase: E4T21_07695.
(4) Precorrin 3B => Precorrin 4. S-Adenosyl-L-methionine + Precorrin 3B <=> S-Adenosyl-L-homocysteine + Precorrin 4 (R05180, EC 2.1.1.131). Catalysed by precorrin-3B C17-methyltransferase / cobalt-factor III methyltransferase: cobJ (E4T21_07710).
(5) Precorrin 4 => Precorrin 5. S-Adenosyl-L-methionine + Precorrin 4 <=> S-Adenosyl-L-homocysteine + Precorrin 5 (R05181, EC 2.1.1.133). Catalysed by precorrin-4/cobalt-precorrin-4 C11-methyltransferase: cobM (E4T21_07730).
(6) Precorrin 5 => Precorrin 6X. Precorrin 6X + Acetate + S-Adenosyl-L-homocysteine <=> Precorrin 5 + S-Adenosyl-L-methionine + H2O (R05219, EC 2.1.1.152). Catalysed by precorrin-6A synthase: E4T21_07735.
(7) Precorrin 6X => Precorrin 6Y. Precorrin 6Y + NADP+ <=> Precorrin 6X + NADPH + H+ (R05150, EC 1.3.1.54). Catalysed by precorrin-6A/cobalt-precorrin-6A reductase: E4T21_07715.
(8) Precorrin 6Y => Precorrin 8X. 2 S-Adenosyl-L-methionine + Precorrin 6Y <=> 2 S-Adenosyl-L-homocysteine + Precorrin 8X + CO2 (R05149, EC 2.1.1.132). Catalysed by precorrin-6B C5,15-methyltransferase / cobalt-precorrin-6B C5,C15-methyltransferase: cbiE (E4T21_07720).
(9) Precorrin 8X <=> Hydrogenobyrinate (R05177, EC 5.4.99.61). Catalysed by precorrin-8X/cobalt-precorrin-8 methylmutase: E4T21_07700.
(10) Hydrogenobyrinate => Hydrogenobyrinate a,c diamide. Hydrogenobyrinate + 2 L-Glutamine + 2 ATP + 2 H2O <=> Hydrogenobyrinate a,c diamide + 2 Orthophosphate + 2 L-Glutamate + 2 ADP (R05224, EC 6.3.5.9). Catalysed by cobyrinic acid a,c-diamide synthase: E4T21_07680.
(11) Hydrogenobyrinate a,c diamide => Cob(II)yrinate a,c diamide. Hydrogenobyrinate a,c diamide + Cobalt ion + ATP + H2O <=> Cob(II)yrinate a,c diamide + Orthophosphate + ADP + H+ (R05227, EC 6.6.1.2). Catalysed by cobaltochelatase CobN: cobN (E4T21_07690); cobaltochelatase CobS: E4T21_05925; cobaltochelatase CobT: E4T21_05920.

[Cobalamin biosynthesis, anaerobic, uroporphyrinogen III => sirohydrochlorin => cobyrinate a,c-diamide (module M00924, partly present)]
(1) Uroporphyrinogen III => Precorrin 2. Reaction R03194 (cobA), as in step 1 of module M00925.
(2) Precorrin 2 => Sirohydrochlorin. Precorrin 2 + NAD+ <=> Sirohydrochlorin + NADH + H+ (R03947, EC 1.3.1.76). Catalysed by uroporphyrin-III C-methyltransferase / precorrin-2 dehydrogenase / sirohydrochlorin ferrochelatase: cobA.
(3) Sirohydrochlorin => Cobalt-sirohydrochlorin. Reaction R05807. No gene is listed for this step.
(4) Cobalt-sirohydrochlorin => Cobalt-factor III. Cobalt-sirohydrochlorin + S-Adenosyl-L-methionine <=> Cobalt-factor III + S-Adenosyl-L-homocysteine (R05808, EC 2.1.1.151). Catalysed by precorrin-2/cobalt-factor-2 C20-methyltransferase: cobI.
(5) Cobalt-factor III => Cobalt-precorrin 4. S-Adenosyl-L-methionine + Cobalt-factor III + Reduced acceptor <=> S-Adenosyl-L-homocysteine + Cobalt-precorrin 4 + Acceptor (R11580, EC 2.1.1.272). Catalysed by precorrin-3B C17-methyltransferase / cobalt-factor III methyltransferase: cobJ.
(6) Cobalt-precorrin 4 => Cobalt-precorrin 5A. Cobalt-precorrin 4 + S-Adenosyl-L-methionine <=> Cobalt-precorrin 5A + S-Adenosyl-L-homocysteine (R05810, EC 2.1.1.271). Catalysed by precorrin-4/cobalt-precorrin-4 C11-methyltransferase: cobM.
(7) Cobalt-precorrin 5A => Cobalt-precorrin 5B. Cobalt-precorrin 5A + H2O <=> Cobalt-precorrin 5B + Acetaldehyde (R07772, EC 3.7.1.12). Catalysed by cobalt-precorrin 5A hydrolase: E4T21_07725.
(8) Cobalt-precorrin 5B => Cobalt-precorrin 6. Reaction R07773. No gene is listed for this step.
(9) Cobalt-precorrin 6 => Cobalt-dihydro-precorrin 6. Cobalt-precorrin 6 + NADH + H+ <=> Cobalt-dihydro-precorrin 6 + NAD+ (R05812, EC 1.3.1.106). Catalysed by precorrin-6A/cobalt-precorrin-6A reductase: E4T21_07715.
(10) Cobalt-dihydro-precorrin 6 => Cobalt-precorrin 7. Cobalt-dihydro-precorrin 6 + S-Adenosyl-L-methionine <=> Cobalt-precorrin 7 + S-Adenosyl-L-homocysteine + CO2 (R07774, EC 2.1.1.196). Catalysed by precorrin-6B C5,15-methyltransferase / cobalt-precorrin-6B C5,C15-methyltransferase: cbiE.
(11) Cobalt-precorrin 7 => Cobalt-precorrin 8. Cobalt-precorrin 7 + S-Adenosyl-L-methionine <=> Cobalt-precorrin 8 + S-Adenosyl-L-homocysteine (R07775, EC 2.1.1.289). Catalysed by precorrin-6B C5,15-methyltransferase / cobalt-precorrin-6B C5,C15-methyltransferase: cbiE.
(12) Cobalt-precorrin 8 <=> Cobyrinate (R05814, EC 5.4.99.60). Catalysed by precorrin-8X/cobalt-precorrin-8 methylmutase: E4T21_07700.
(13) Cobyrinate => Cob(II)yrinate a,c diamide. Cobyrinate + 2 L-Glutamine + 2 ATP + 2 H2O <=> Cob(II)yrinate a,c diamide + 2 L-Glutamate + 2 ADP + 2 Orthophosphate (R05815, EC 6.3.5.11). Catalysed by cobyrinic acid a,c-diamide synthase: E4T21_07680.

[Heme biosynthesis, plants and bacteria, glutamate => heme (module M00121, partly present)]
(1) L-Glutamate => L-Glutamyl-tRNA(Glu). tRNA(Glu) + L-Glutamate + ATP <=> L-Glutamyl-tRNA(Glu) + Diphosphate + AMP (R05578, EC 6.1.1.17). Catalysed by glutamyl-tRNA synthetase: E4T21_05550.
(2) L-Glutamyl-tRNA(Glu) => (S)-4-Amino-5-oxopentanoate. L-Glutamyl-tRNA(Glu) + NADPH + H+ <=> (S)-4-Amino-5-oxopentanoate + tRNA(Glu) + NADP+ (R04109, EC 1.2.1.70). Catalysed by glutamyl-tRNA reductase: E4T21_11775.
(3) (S)-4-Amino-5-oxopentanoate => 5-Aminolevulinate. 5-Aminolevulinate <=> (S)-4-Amino-5-oxopentanoate (R02272, EC 5.4.3.8). Catalysed by glutamate-1-semialdehyde 2,1-aminomutase: hemL (E4T21_20470).
(4) 5-Aminolevulinate => Porphobilinogen. 2 5-Aminolevulinate <=> Porphobilinogen + 2 H2O (R00036, EC 4.2.1.24). Catalysed by porphobilinogen synthase: hemB (E4T21_03095), hemB (E4T21_19280).
(5) Porphobilinogen => Hydroxymethylbilane. 4 Porphobilinogen + H2O <=> Hydroxymethylbilane + 4 Ammonia (R00084, EC 2.5.1.61). Catalysed by hydroxymethylbilane synthase: hemC (E4T21_19540).
(6) Hydroxymethylbilane => Uroporphyrinogen III. Reaction R03165. No gene is listed for this step.
(7) Uroporphyrinogen III => Coproporphyrinogen III. Uroporphyrinogen III <=> Coproporphyrinogen III + 4 CO2 (R03197, EC 4.1.1.37). Catalysed by uroporphyrinogen decarboxylase: hemE (E4T21_00225).
(8) Coproporphyrinogen III => Protoporphyrinogen IX. Coproporphyrinogen III + Oxygen <=> Protoporphyrinogen IX + 2 CO2 + 2 H2O (R03220, EC 1.3.3.3). Catalysed by coproporphyrinogen III oxidase: hemF (E4T21_17890). Alternatively: Coproporphyrinogen III + 2 S-Adenosyl-L-methionine <=> Protoporphyrinogen IX + 2 CO2 + 2 L-Methionine + 2 5'-Deoxyadenosine (R06895, EC 1.3.98.3). Catalysed by oxygen-independent coproporphyrinogen III oxidase: hemN (E4T21_20170).
(9) Protoporphyrinogen IX => Protoporphyrin. Protoporphyrinogen IX + 3 Acceptor <=> Protoporphyrin + 3 Reduced acceptor (R12605, EC 1.3.99.-). Catalysed by protoporphyrinogen IX oxidase: hemJ (E4T21_20480).
(10) Protoporphyrin => Heme. Protoporphyrin + Fe2+ <=> Heme + 2 H+ (R00310, EC 4.98.1.1). Catalysed by protoporphyrin/coproporphyrin ferrochelatase: E4T21_03485.

[Cobalamin biosynthesis, cobyrinate a,c-diamide => cobalamin (module M00122, partly present)]
(1) Cob(II)yrinate a,c diamide => Adenosyl cobyrinate a,c diamide. 2 ATP + 2 Cob(II)yrinate a,c diamide + [Reduced NADPH---hemoprotein reductase] <=> 2 Triphosphate + 2 Adenosyl cobyrinate a,c diamide + [Oxidized NADPH---hemoprotein reductase] (R12184, EC 2.5.1.17). Catalysed by cob(I)alamin adenosyltransferase: cobO (E4T21_12655), cobO (E4T21_14010).
(2) Adenosyl cobyrinate a,c diamide => Adenosyl cobyrinate hexaamide. Adenosyl cobyrinate a,c diamide + 4 L-Glutamine + 4 ATP + 4 H2O <=> Adenosyl cobyrinate hexaamide + 4 L-Glutamate + 4 Orthophosphate + 4 ADP (R05225, EC 6.3.5.10). Catalysed by adenosylcobyric acid synthase: E4T21_12650.
(3) Adenosyl cobyrinate hexaamide => Adenosyl cobinamide. ATP + Adenosyl cobyrinate hexaamide + (R)-1-Aminopropan-2-ol <=> ADP + Orthophosphate + Adenosyl cobinamide (R07302, EC 6.3.1.10). Catalysed by adenosylcobinamide-phosphate synthase: cobD (E4T21_12705).
(4) Adenosyl cobinamide => Adenosyl cobinamide phosphate. Reaction R05221 or R06558. No gene is listed for this step.
Alternative to steps 3-4: Adenosyl cobyrinate hexaamide => Adenosyl cobinamide phosphate. Adenosyl cobyrinate hexaamide + D-1-Aminopropan-2-ol O-phosphate + ATP <=> Adenosyl cobinamide phosphate + ADP + Orthophosphate (R06529, EC 6.3.1.10). Catalysed by adenosylcobinamide-phosphate synthase: cobD.
(5) Adenosyl cobinamide phosphate => Adenosine-GDP-cobinamide. Reaction R05222. No gene is listed for this step.
(6) New starting compound: Dimethylbenzimidazole => N1-(5-Phospho-alpha-D-ribosyl)-5,6-dimethylbenzimidazole. Nicotinate D-ribonucleotide + Dimethylbenzimidazole <=> Nicotinate + N1-(5-Phospho-alpha-D-ribosyl)-5,6-dimethylbenzimidazole + H+ (R04148, EC 2.4.2.21). Catalysed by nicotinate-nucleotide--dimethylbenzimidazole phosphoribosyltransferase: cobT (E4T21_12710).
(7) N1-(5-Phospho-alpha-D-ribosyl)-5,6-dimethylbenzimidazole => alpha-Ribazole. Reaction R04594. No gene is listed for this step.
(8) Adenosine-GDP-cobinamide + alpha-Ribazole => Cobamide coenzyme. Reaction R05223. No gene is listed for this step.

[Further reactions]
Coproporphyrin III => Fe-coproporphyrin III. Fe-coproporphyrin III + 2 H+ <=> Coproporphyrin III + Fe2+ (R11329, EC 4.99.1.9). Catalysed by protoporphyrin/coproporphyrin ferrochelatase: E4T21_03485.
Sirohydrochlorin => Siroheme. Siroheme + 2 H+ <=> Fe2+ + Sirohydrochlorin (R02864, EC 4.99.1.4). Catalysed by uroporphyrin-III C-methyltransferase / precorrin-2 dehydrogenase / sirohydrochlorin ferrochelatase: cobA.
Cob(I)yrinate a,c diamide => Adenosyl cobyrinate a,c diamide. Cob(I)yrinate a,c diamide + ATP <=> Adenosyl cobyrinate a,c diamide + Triphosphate (R05220, EC 2.5.1.17). Catalysed by cob(I)alamin adenosyltransferase: cobO.
Uroporphyrinogen I => Coproporphyrinogen I. Uroporphyrinogen I <=> Coproporphyrinogen I + 4 CO2 (R04972, EC 4.1.1.37). Catalysed by uroporphyrinogen decarboxylase: hemE.
Fe2+ => Fe3+. Oxygen + 4 Fe2+ + 4 H+ <=> 4 Fe3+ + 2 H2O (R00078, EC 1.16.3.1). Catalysed by bacterioferritin: bfr (E4T21_17965).
Heme => Heme O. Heme + H2O + trans,trans-Farnesyl diphosphate <=> Heme O + Diphosphate (R07411, EC 2.5.1.141). Catalysed by heme o synthase: E4T21_10345, cyoE (E4T21_13600).
Heme O => Heme A. Heme O + H2O + 2 Acceptor <=> Heme A + 2 Reduced acceptor (R07412, EC 1.17.99.9). Catalysed by heme a synthase: E4T21_10350.
Cob(I)alamin => Cobamide coenzyme. ATP + Cob(I)alamin <=> Triphosphate + Cobamide coenzyme (R01492, EC 2.5.1.17). Catalysed by cob(I)alamin adenosyltransferase: cobO.
Cobinamide => Adenosyl cobinamide. ATP + Cobinamide <=> Triphosphate + Adenosyl cobinamide (R07268, EC 2.5.1.17). Catalysed by cob(I)alamin adenosyltransferase: cobO.

[Modules complete in this genome]
Cobalamin biosynthesis, aerobic, uroporphyrinogen III => precorrin 2 => cobyrinate a,c-diamide (M00925)
